Protoporphyrin-IX biosynthesis in Aquisalimonas asiatica

Class: Porphyrin-containing compound metabolism. Proteins placed by automatic annotation (unreviewed entries).

Sub-pathway: 5-aminolevulinate from L-glutamyl-tRNA(Glu)
Step 1 of 2: glutamyl-tRNA reductase (EC 1.2.1.70). Genes: hemA (SAMN04488052_11148, A0A1H8VCD9)
  (S)-4-amino-5-oxopentanoate + tRNA(Glu) + NADP(+) = L-glutamyl-tRNA(Glu) + NADPH + H(+) [RHEA:12344]
Step 2 of 2: glutamate-1-semialdehyde 2,1-aminomutase (EC 5.4.3.8). Genes: hemL (SAMN04488052_104412, A0A1H8TRM3)
  (S)-4-amino-5-oxopentanoate = 5-aminolevulinate [RHEA:14265]

Sub-pathway: coproporphyrinogen-III from 5-aminolevulinate
Step 1 of 4: porphobilinogen synthase (EC 4.2.1.24). Genes: SAMN04488052_104140 (A0A1H8TFP0)
  2 5-aminolevulinate = porphobilinogen + 2 H2O + H(+) [RHEA:24064]
Step 2 of 4: hydroxymethylbilane synthase (EC 2.5.1.61). Genes: hemC (SAMN04488052_106124, A0A1H8UEK2)
  4 porphobilinogen + H2O = hydroxymethylbilane + 4 NH4(+) [RHEA:13185]
Step 3 of 4: uroporphyrinogen-III synthase (EC 4.2.1.75). Genes: SAMN04488052_106125 (A0A1H8UDL3)
  hydroxymethylbilane = uroporphyrinogen III + H2O [RHEA:18965]
Step 4 of 4: uroporphyrinogen decarboxylase (EC 4.1.1.37). Genes: hemE (SAMN04488052_104143, A0A1H8TG32)
  uroporphyrinogen III + 4 H(+) = coproporphyrinogen III + 4 CO2 [RHEA:19865]

Sub-pathway: protoporphyrinogen-IX from coproporphyrinogen-III (AdoMet route)
Step 1 of 1: coproporphyrinogen dehydrogenase (EC 1.3.98.3). Genes: SAMN04488052_101814 (A0A1H8QVE9)
  coproporphyrinogen III + 2 S-adenosyl-L-methionine = protoporphyrinogen IX + 2 5'-deoxyadenosine + 2 L-methionine + 2 CO2 [RHEA:15425]

Sub-pathway: protoporphyrinogen-IX from coproporphyrinogen-III (O2 route)
Step 1 of 1: coproporphyrinogen oxidase (EC 1.3.3.3). Genes: hemF (SAMN04488052_10451, A0A1H8TCA1)
  coproporphyrinogen III + O2 + 2 H(+) = protoporphyrinogen IX + 2 CO2 + 2 H2O [RHEA:18257]

Sub-pathway: protoporphyrin-IX from protoporphyrinogen-IX
Step 1 of 1. Genes: SAMN04488052_101308 (A0A1H8Q293), SAMN04488052_10536 (A0A1H8TYH2)
  protoporphyrinogen IX + 3 A = protoporphyrin IX + 3 AH2 [RHEA:62000]
